Organism: Phaseolus vulgaris
Source: PlantRegMap (part 1 of 2)
Method: promoter scan with the factor's binding motif, no further support

Genes with the motif in their promoter (1818):
Phvul.008G165100, Phvul.005G014200, Phvul.009G017900, Phvul.007G119900, Phvul.010G116200, Phvul.007G254900, Phvul.006G126500, Phvul.005G151200, Phvul.011G182400, Phvul.007G151300, Phvul.001G063000, Phvul.006G192400, Phvul.006G113900, Phvul.011G083800, Phvul.007G163300, Phvul.009G103100, Phvul.002G039200, Phvul.008G248500, Phvul.008G081800, Phvul.003G265800, Phvul.008G227600, Phvul.008G040200, Phvul.010G054000, Phvul.007G071600, Phvul.005G031400,
Phvul.010G054500, Phvul.007G281000, Phvul.002G267700, Phvul.009G059600, Phvul.008G166300, Phvul.006G051300, Phvul.011G037700, Phvul.001G104100, Phvul.009G100500, Phvul.002G166200, Phvul.002G327700, Phvul.007G054100, Phvul.005G011000, Phvul.002G069800, Phvul.009G175100, Phvul.001G194100, Phvul.001G240900, Phvul.005G166700, Phvul.010G032500, Phvul.008G140800, Phvul.008G282000, Phvul.002G328800, Phvul.003G139700, Phvul.009G169700, Phvul.007G195400,
Phvul.008G199400, Phvul.005G019500, Phvul.003G286400, Phvul.002G223000, Phvul.011G091400, Phvul.009G125700, Phvul.002G137400, Phvul.002G255700, Phvul.007G134800, Phvul.002G304800, Phvul.007G260300, Phvul.007G254700, Phvul.002G176600, Phvul.004G085800, Phvul.004G081600, Phvul.002G006000, Phvul.003G271400, Phvul.001G166200, Phvul.008G084000, Phvul.001G179400, Phvul.009G044700, Phvul.008G265600, Phvul.004G095900, Phvul.001G167400, Phvul.003G038300,
Phvul.009G116100, Phvul.007G000200, Phvul.007G103700, Phvul.003G111300, Phvul.002G270400, Phvul.007G276400, Phvul.003G130400, Phvul.002G145600, Phvul.002G154700, Phvul.008G132600, Phvul.009G040700, Phvul.008G074600, Phvul.003G063200, Phvul.006G152200, Phvul.002G101700, Phvul.009G231700, Phvul.007G041200, Phvul.008G261400, Phvul.007G120900, Phvul.008G228600, Phvul.003G100300, Phvul.009G211900, Phvul.007G157600, Phvul.007G204700, Phvul.003G108500,
Phvul.002G157900, Phvul.005G004000, Phvul.007G021200, Phvul.005G063500, Phvul.007G266000, Phvul.009G006700, Phvul.006G067800, Phvul.001G200500, Phvul.005G144600, Phvul.001G151800, Phvul.001G117300, Phvul.010G109500, Phvul.006G028700, Phvul.008G253600, Phvul.008G167000, Phvul.001G011900, Phvul.001G009100, Phvul.006G173800, Phvul.006G210100, Phvul.001G140900, Phvul.008G201900, Phvul.003G147000, Phvul.002G216700, Phvul.007G116800, Phvul.010G033700,
Phvul.005G037900, Phvul.008G274900, Phvul.002G108400, Phvul.008G038200, Phvul.007G280300, Phvul.001G025300, Phvul.006G154500, Phvul.001G010300, Phvul.009G180900, Phvul.001G108500, Phvul.008G226000, Phvul.006G066600, Phvul.003G086300, Phvul.003G137000, Phvul.007G194500, Phvul.002G184300, Phvul.001G070800, Phvul.005G138100, Phvul.007G195200, Phvul.007G168700, Phvul.005G051200, Phvul.010G122000, Phvul.001G228100, Phvul.003G051200, Phvul.006G105600,
Phvul.004G019400, Phvul.007G071700, Phvul.007G168400, Phvul.003G211600, Phvul.001G226300, Phvul.005G178900, Phvul.001G103000, Phvul.010G018600, Phvul.004G155600, Phvul.009G252400, Phvul.002G211600, Phvul.003G078200, Phvul.002G092400, Phvul.007G173700, Phvul.003G098700, Phvul.011G135200, Phvul.005G184900, Phvul.011G006100, Phvul.011G068000, Phvul.007G276000, Phvul.005G087300, Phvul.002G078600, Phvul.002G001700, Phvul.001G047400, Phvul.003G270900,
Phvul.002G157400, Phvul.010G127600, Phvul.003G178400, Phvul.006G034000, Phvul.008G071800, Phvul.009G103600, Phvul.001G213500, Phvul.006G199100, Phvul.004G103200, Phvul.002G102400, Phvul.002G031900, Phvul.006G197300, Phvul.001G065900, Phvul.004G147800, Phvul.009G183500, Phvul.001G161400, Phvul.009G174000, Phvul.005G092600, Phvul.006G043200, Phvul.007G231200, Phvul.010G111300, Phvul.004G148300, Phvul.011G081900, Phvul.011G155300, Phvul.011G066900,
Phvul.005G168000, Phvul.L002500, Phvul.003G198600, Phvul.007G155400, Phvul.007G200400, Phvul.010G060700, Phvul.005G177800, Phvul.008G019100, Phvul.011G021900, Phvul.001G143600, Phvul.008G109000, Phvul.001G261900, Phvul.011G172300, Phvul.009G079300, Phvul.001G215800, Phvul.010G047400, Phvul.005G144000, Phvul.011G184600, Phvul.007G238500, Phvul.011G074600, Phvul.003G047700, Phvul.008G058400, Phvul.009G212500, Phvul.009G126500, Phvul.008G103400,
Phvul.003G115600, Phvul.007G256200, Phvul.002G141300, Phvul.002G261800, Phvul.008G177000, Phvul.011G144100, Phvul.001G095400, Phvul.009G007600, Phvul.004G113100, Phvul.003G021900, Phvul.003G272600, Phvul.004G124600, Phvul.004G144200, Phvul.003G158800, Phvul.004G126500, Phvul.006G002100, Phvul.008G237600, Phvul.002G039300, Phvul.006G054700, Phvul.008G064300, Phvul.011G107400, Phvul.009G193800, Phvul.007G000400, Phvul.004G088500, Phvul.005G102300,
Phvul.001G254500, Phvul.007G258300, Phvul.006G217400, Phvul.009G225200, Phvul.004G000500, Phvul.004G037200, Phvul.008G220600, Phvul.001G250500, Phvul.002G031800, Phvul.001G122400, Phvul.003G194400, Phvul.008G015800, Phvul.003G286300, Phvul.009G073300, Phvul.007G098200, Phvul.011G170000, Phvul.003G023900, Phvul.009G067600, Phvul.001G075800, Phvul.007G277500, Phvul.002G305700, Phvul.007G183600, Phvul.010G066000, Phvul.002G240400, Phvul.002G000900,
Phvul.009G192900, Phvul.001G076400, Phvul.004G176900, Phvul.004G148200, Phvul.007G092700, Phvul.010G161700, Phvul.004G119100, Phvul.002G062600, Phvul.011G015500, Phvul.006G110900, Phvul.003G212700, Phvul.001G063200, Phvul.006G112000, Phvul.006G175100, Phvul.009G055700, Phvul.005G001500, Phvul.010G112300, Phvul.005G013200, Phvul.008G014700, Phvul.006G146100, Phvul.003G207400, Phvul.004G072500, Phvul.008G002500, Phvul.007G263500, Phvul.007G085500,
Phvul.009G061700, Phvul.002G250600, Phvul.003G288800, Phvul.009G017800, Phvul.001G185500, Phvul.009G162500, Phvul.005G143000, Phvul.001G268100, Phvul.006G188400, Phvul.011G000400, Phvul.006G090800, Phvul.004G097700, Phvul.008G179500, Phvul.009G022600, Phvul.007G031900, Phvul.008G063900, Phvul.002G124800, Phvul.005G025800, Phvul.007G022400, Phvul.009G057600, Phvul.004G153100, Phvul.007G167800, Phvul.011G152600, Phvul.008G050800, Phvul.001G212800,
Phvul.010G045200, Phvul.002G146100, Phvul.004G061400, Phvul.002G203600, Phvul.011G012400, Phvul.009G119300, Phvul.004G150600, Phvul.004G029200, Phvul.008G227200, Phvul.003G288500, Phvul.002G150100, Phvul.003G056700, Phvul.001G048500, Phvul.007G269900, Phvul.002G130100, Phvul.003G006000, Phvul.006G125100, Phvul.001G059100, Phvul.002G235900, Phvul.006G099000, Phvul.007G120200, Phvul.008G265100, Phvul.003G150700, Phvul.001G234700, Phvul.005G168700,
Phvul.011G075800, Phvul.003G229100, Phvul.001G062800, Phvul.004G130000, Phvul.001G074200, Phvul.002G225300, Phvul.009G197300, Phvul.001G217400, Phvul.005G108300, Phvul.003G211500, Phvul.011G165600, Phvul.005G012600, Phvul.005G087000, Phvul.004G110400, Phvul.003G007200, Phvul.008G263500, Phvul.007G027100, Phvul.009G240700, Phvul.004G035900, Phvul.008G233200, Phvul.010G084300, Phvul.010G044000, Phvul.010G122700, Phvul.008G132500, Phvul.007G270300,
Phvul.007G101800, Phvul.005G016500, Phvul.008G114600, Phvul.004G177300, Phvul.002G228400, Phvul.005G133000, Phvul.007G055800, Phvul.007G274600, Phvul.006G149000, Phvul.006G049700, Phvul.001G027200, Phvul.007G281100, Phvul.005G072800, Phvul.010G063600, Phvul.007G222900, Phvul.001G009800, Phvul.008G103200, Phvul.007G008200, Phvul.006G184800, Phvul.007G275700, Phvul.009G120300, Phvul.004G151900, Phvul.003G015000, Phvul.001G168300, Phvul.008G130200,
Phvul.003G055500, Phvul.006G193000, Phvul.007G029300, Phvul.002G052100, Phvul.009G251600, Phvul.006G014100, Phvul.009G012000, Phvul.010G036600, Phvul.002G263700, Phvul.008G257100, Phvul.010G019100, Phvul.009G157600, Phvul.008G200900, Phvul.002G332100, Phvul.007G109100, Phvul.002G102700, Phvul.008G231200, Phvul.009G175400, Phvul.007G078600, Phvul.005G135300, Phvul.006G195500, Phvul.001G214000, Phvul.010G067800, Phvul.003G207300, Phvul.003G036000,
Phvul.006G195400, Phvul.005G184500, Phvul.011G014500, Phvul.003G082000, Phvul.011G036000, Phvul.004G073600, Phvul.008G223600, Phvul.006G055500, Phvul.009G079200, Phvul.011G030000, Phvul.003G101900, Phvul.009G177600, Phvul.002G246700, Phvul.003G081500, Phvul.011G044100, Phvul.006G027000, Phvul.010G080000, Phvul.008G044500, Phvul.006G060200, Phvul.004G116400, Phvul.005G083300, Phvul.007G110700, Phvul.007G228800, Phvul.008G032900, Phvul.006G031200,
Phvul.004G065400, Phvul.003G142100, Phvul.002G178400, Phvul.007G234400, Phvul.003G055700, Phvul.002G063000, Phvul.008G089900, Phvul.010G019600, Phvul.006G127600, Phvul.004G129500, Phvul.003G222400, Phvul.002G164600, Phvul.009G042800, Phvul.004G161500, Phvul.009G244000, Phvul.007G135800, Phvul.L008400, Phvul.006G101100, Phvul.008G248200, Phvul.009G058200, Phvul.003G141600, Phvul.011G135800, Phvul.009G074300, Phvul.010G020900, Phvul.006G161300,
Phvul.008G210400, Phvul.007G176800, Phvul.005G035900, Phvul.009G121300, Phvul.004G026400, Phvul.005G114100, Phvul.010G141400, Phvul.011G169200, Phvul.010G113400, Phvul.009G031600, Phvul.007G137800, Phvul.003G101300, Phvul.008G164500, Phvul.007G268800, Phvul.005G067600, Phvul.002G167400, Phvul.007G162800, Phvul.003G158700, Phvul.003G196800, Phvul.004G085300, Phvul.003G170800, Phvul.009G140400, Phvul.004G054800, Phvul.009G016100, Phvul.003G088600,
Phvul.003G121300, Phvul.001G068500, Phvul.002G077600, Phvul.007G205200, Phvul.008G242100, Phvul.002G227600, Phvul.009G071300, Phvul.008G098900, Phvul.003G223800, Phvul.003G224300, Phvul.008G104100, Phvul.007G222400, Phvul.009G155800, Phvul.001G087000, Phvul.007G174200, Phvul.008G136300, Phvul.009G023500, Phvul.009G111000, Phvul.003G141700, Phvul.002G223500, Phvul.005G156600, Phvul.011G202900, Phvul.003G211000, Phvul.005G119500, Phvul.001G195500,
Phvul.001G116500, Phvul.006G137000, Phvul.011G063800, Phvul.003G035600, Phvul.002G013700, Phvul.006G038100, Phvul.007G094700, Phvul.002G114100, Phvul.002G196400, Phvul.001G262700, Phvul.002G314900, Phvul.008G067900, Phvul.001G170800, Phvul.010G071500, Phvul.006G092200, Phvul.003G190800, Phvul.003G126900, Phvul.003G049500, Phvul.011G079600, Phvul.009G001800, Phvul.008G269500, Phvul.005G068300, Phvul.002G209500, Phvul.010G065800, Phvul.009G208800,
Phvul.003G006800, Phvul.009G189600, Phvul.003G200600, Phvul.003G120000, Phvul.003G044900, Phvul.001G113500, Phvul.009G122800, Phvul.003G277900, Phvul.003G270400, Phvul.006G006500, Phvul.003G008800, Phvul.003G176400, Phvul.009G100200, Phvul.005G118800, Phvul.004G177000, Phvul.004G063000, Phvul.009G100300, Phvul.006G161100, Phvul.006G006400, Phvul.001G082000, Phvul.009G000100, Phvul.002G070800, Phvul.009G029500, Phvul.004G096800, Phvul.001G007200,
Phvul.007G034600, Phvul.010G015800, Phvul.009G209300, Phvul.006G170900, Phvul.006G130300, Phvul.007G054400, Phvul.007G273300, Phvul.001G012700, Phvul.003G063500, Phvul.003G162800, Phvul.008G138000, Phvul.001G127200, Phvul.006G010400, Phvul.008G128400, Phvul.002G188700, Phvul.005G147600, Phvul.003G217100, Phvul.011G202100, Phvul.002G222100, Phvul.008G130300, Phvul.007G032500, Phvul.002G109400, Phvul.002G169800, Phvul.002G276500, Phvul.005G168900,
Phvul.008G164300, Phvul.006G029700, Phvul.002G234300, Phvul.003G071300, Phvul.002G035800, Phvul.005G184300, Phvul.009G100000, Phvul.011G007300, Phvul.006G113400, Phvul.002G141200, Phvul.011G212400, Phvul.004G132300, Phvul.001G196400, Phvul.002G158800, Phvul.002G129500, Phvul.001G146800, Phvul.002G312900, Phvul.008G173700, Phvul.002G293200, Phvul.011G172000, Phvul.007G059300, Phvul.006G210300, Phvul.007G198000, Phvul.007G229900, Phvul.009G033500,
Phvul.002G266800, Phvul.002G047500, Phvul.003G188700, Phvul.004G065600, Phvul.011G106500, Phvul.009G244600, Phvul.003G160600, Phvul.010G080900, Phvul.010G018200, Phvul.003G090700, Phvul.003G099900, Phvul.006G018400, Phvul.003G179200, Phvul.006G176700, Phvul.008G047000, Phvul.001G029500, Phvul.005G110100, Phvul.009G260700, Phvul.007G163100, Phvul.008G160700, Phvul.002G314100, Phvul.008G056300, Phvul.009G118900, Phvul.011G057900, Phvul.011G127300,
Phvul.008G114200, Phvul.005G160400, Phvul.007G039800, Phvul.006G141000, Phvul.011G053100, Phvul.003G054400, Phvul.008G290700, Phvul.002G033000, Phvul.003G115800, Phvul.002G016300, Phvul.006G114000, Phvul.005G175900, Phvul.002G139700, Phvul.001G230300, Phvul.009G002600, Phvul.003G119000, Phvul.006G167800, Phvul.011G030300, Phvul.009G219800, Phvul.005G103200, Phvul.001G065400, Phvul.003G242800, Phvul.008G234700, Phvul.006G025600, Phvul.003G111500,
Phvul.011G055900, Phvul.008G291500, Phvul.002G210100, Phvul.011G121500, Phvul.008G154700, Phvul.002G229800, Phvul.011G000600, Phvul.003G246300, Phvul.011G164800, Phvul.002G113700, Phvul.009G204500, Phvul.010G108000, Phvul.010G164000, Phvul.011G039800, Phvul.007G104900, Phvul.009G041800, Phvul.008G041900, Phvul.001G210600, Phvul.010G113000, Phvul.007G168600, Phvul.007G111900, Phvul.011G038000, Phvul.011G140700, Phvul.009G105300, Phvul.002G267600,
Phvul.001G003900, Phvul.007G166200, Phvul.010G060200, Phvul.001G095900, Phvul.008G253200, Phvul.001G160500, Phvul.003G035100, Phvul.008G088500, Phvul.009G137800, Phvul.005G059700, Phvul.009G200000, Phvul.007G223800, Phvul.008G244400, Phvul.001G193100, Phvul.002G120800, Phvul.001G197800, Phvul.011G122800, Phvul.004G117700, Phvul.004G039300, Phvul.009G080600, Phvul.003G255100, Phvul.010G081600, Phvul.010G145000, Phvul.009G173200, Phvul.007G077300,
Phvul.007G194800, Phvul.007G067300, Phvul.002G067600, Phvul.006G074400, Phvul.004G016100, Phvul.009G262600, Phvul.011G094700, Phvul.003G087900, Phvul.011G023800, Phvul.004G101500, Phvul.003G155900, Phvul.001G114300, Phvul.004G044000, Phvul.009G095600, Phvul.002G004600, Phvul.005G030700, Phvul.005G001100, Phvul.010G016900, Phvul.004G027700, Phvul.005G008000, Phvul.009G092800, Phvul.004G054100, Phvul.008G242700, Phvul.002G313800, Phvul.010G149000,
Phvul.007G060500, Phvul.009G002800, Phvul.004G107000, Phvul.005G033100, Phvul.009G194300, Phvul.002G110200, Phvul.007G124200, Phvul.002G225600, Phvul.005G063400, Phvul.005G175700, Phvul.006G037300, Phvul.004G061700, Phvul.005G179200, Phvul.008G156100, Phvul.005G029300, Phvul.008G157700, Phvul.009G133500, Phvul.006G143500, Phvul.003G293900, Phvul.006G032900, Phvul.007G211900, Phvul.007G170600, Phvul.004G006400, Phvul.003G077400, Phvul.010G155900,
Phvul.011G001700, Phvul.006G178300, Phvul.007G170500, Phvul.001G187800, Phvul.009G252000, Phvul.003G169800, Phvul.006G174300, Phvul.004G040100, Phvul.008G164700, Phvul.005G068400, Phvul.003G010700, Phvul.011G174200, Phvul.003G220000, Phvul.011G128700, Phvul.009G034700, Phvul.002G237900, Phvul.009G171800, Phvul.008G242500, Phvul.002G032700, Phvul.011G162500, Phvul.011G061900, Phvul.008G116200, Phvul.006G020000, Phvul.002G301000, Phvul.008G179800,
Phvul.004G062800, Phvul.003G060500, Phvul.002G247400, Phvul.004G076000, Phvul.010G033300, Phvul.008G037400, Phvul.006G024800, Phvul.005G025200, Phvul.003G143700, Phvul.009G187600, Phvul.009G069900, Phvul.004G092800, Phvul.007G249700, Phvul.001G109900, Phvul.001G036400, Phvul.009G070300, Phvul.003G136400, Phvul.007G105100, Phvul.005G144900, Phvul.004G107200, Phvul.002G021900, Phvul.007G142400, Phvul.003G279000, Phvul.011G153000, Phvul.007G105300,
Phvul.005G070300, Phvul.002G086900, Phvul.010G032400, Phvul.005G156400, Phvul.003G209400, Phvul.008G075500, Phvul.006G139700, Phvul.003G119200, Phvul.005G082700, Phvul.001G166900, Phvul.008G026400, Phvul.001G025900, Phvul.003G197600, Phvul.004G011700, Phvul.003G084600, Phvul.003G167000, Phvul.009G069500, Phvul.009G086200, Phvul.004G102600, Phvul.003G236400, Phvul.002G100700, Phvul.003G198900, Phvul.001G044400, Phvul.007G176700, Phvul.001G158600,
Phvul.008G169400, Phvul.011G008100, Phvul.005G032900, Phvul.002G038900, Phvul.011G206600, Phvul.002G110100, Phvul.008G247600, Phvul.005G088900, Phvul.003G104900, Phvul.007G033300, Phvul.003G231000, Phvul.007G001800, Phvul.009G077100, Phvul.005G000700, Phvul.007G036700, Phvul.001G118400, Phvul.007G108600, Phvul.011G063400, Phvul.002G251400, Phvul.007G184100, Phvul.006G210200, Phvul.007G187100, Phvul.009G116900, Phvul.008G001300, Phvul.006G154700,
Phvul.006G123200, Phvul.003G193000, Phvul.011G021400, Phvul.004G067000, Phvul.006G029500, Phvul.002G011500, Phvul.003G121900, Phvul.005G058400, Phvul.002G040800, Phvul.008G174700, Phvul.009G090000, Phvul.007G122600, Phvul.010G032200, Phvul.005G069200, Phvul.004G096400, Phvul.005G166500, Phvul.001G204900, Phvul.011G080700, Phvul.007G272700, Phvul.009G147700, Phvul.003G215700, Phvul.010G016800, Phvul.002G248300, Phvul.002G322600, Phvul.003G157400,
Phvul.011G071300, Phvul.005G181100, Phvul.006G104800, Phvul.010G161100, Phvul.011G121200, Phvul.003G112000, Phvul.002G163200, Phvul.001G192800, Phvul.007G232500, Phvul.008G239900, Phvul.009G013100, Phvul.010G128600, Phvul.002G035900, Phvul.006G093300, Phvul.003G174500, Phvul.011G130100, Phvul.008G221500, Phvul.009G179400, Phvul.009G013700, Phvul.004G056100, Phvul.008G117600, Phvul.005G058300, Phvul.011G151500, Phvul.002G214600, Phvul.001G178500

Regulon: Phvul.005G060000 targets
